MapMan bin: Cell wall organisation > cutin and suberin > cuticular lipid formation > monoacylglyceryl ester monomer biosynthesis > cutin sn-glycerol-3-phosphate acyltransferase
Species: Saccharum spontaneum
Database: MapMan bin assignment (PLAZA 5.0)
Identifier: 21.9.1.5.1
Parent bin: Cell wall organisation > cutin and suberin > cuticular lipid formation > monoacylglyceryl ester monomer biosynthesis

Genes assigned to this bin (1):
- Sspon.07G0023390-2C
